Cofactor and Prosthetic Group Biosynthesis in Intrasporangium oryzae NRRL B 24470
Subsystem of EMBL GEMs Intrasporangium oryzae NRRL B 24470, a genome-scale metabolic model of Intrasporangium oryzae NRRL B 24470. It holds 113 reactions and 112 genes.
The model file names no subsystems; reactions are grouped by the subsystem or pathway that their identifiers have in BiGG, VMH, KEGG or MetaCyc, so a group may be only a fragment of its pathway.

1. Acyl-carrier protein synthase, EC 2.7.8.7
   Apoprotein + CoA -> Acyl carrier protein + H+ + Adenosine 3',5'-bisphosphate  (cytosol)
   Genes: WP_034810161.1

2. 4-amino-4-deoxychorismate synthase, EC 2.6.1.85
   Chorismate + L-Glutamine -> 4-amino-4-deoxychorismate + L-Glutamate  (cytosol)
   Genes: WP_034805192.1 and WP_051510850.1

3. 4-aminobenzoate synthase, EC 4.1.3.38
   4-amino-4-deoxychorismate -> 4-Aminobenzoate + H+ + Pyruvate  (cytosol)
   Genes: WP_034801858.1 or WP_034805195.1 or WP_084328361.1

4. 1-deoxy-D-xylulose 5-phosphate synthase, EC 2.2.1.7
   Glyceraldehyde 3-phosphate + H+ + Pyruvate -> CO2 + 1-deoxy-D-xylulose 5-phosphate  (cytosol)
   Genes: WP_034804490.1

5. 1-deoxy-D-xylulose reductoisomerase, EC 1.1.1.267
   1-deoxy-D-xylulose 5-phosphate + H+ + NADPH -> 2-C-methyl-D-erythritol 4-phosphate + NADP+  (cytosol)
   Genes: WP_034808613.1

6. 2-C-methyl-D-erythritol 4-phosphate cytidylyltransferase, EC 2.7.7.60
   2-C-methyl-D-erythritol 4-phosphate + CTP + H+ -> 4-(cytidine 5'-diphospho)-2-C-methyl-D-erythritol + Diphosphate  (cytosol)
   Genes: WP_051511138.1

7. 4-(cytidine 5'-diphospho)-2-C-methyl-D-erythritol kinase, EC 2.7.1.148
   4-(cytidine 5'-diphospho)-2-C-methyl-D-erythritol + ATP -> 2-phospho-4-(cytidine 5'-diphospho)-2-C-methyl-D-erythritol + ADP + H+  (cytosol)
   Genes: WP_034805458.1

8. 2-C-methyl-D-erythritol 2,4-cyclodiphosphate synthase, EC 4.6.1.12
   2-phospho-4-(cytidine 5'-diphospho)-2-C-methyl-D-erythritol -> 2-C-methyl-D-erythritol 2,4-cyclodiphosphate + CMP  (cytosol)
   Genes: WP_051511135.1

9. 2C-methyl-D-erythritol 2,4 cyclodiphosphate dehydratase
   2-C-methyl-D-erythritol 2,4-cyclodiphosphate + NADH -> 1-hydroxy-2-methyl-2-(E)-butenyl 4-diphosphate + H2O + NAD+  (cytosol)
   Genes: WP_034808607.1

10. 1-hydroxy-2-methyl-2-(E)-butenyl 4-diphosphate reductase (dmpp), EC 1.17.1.2
   H+ + 1-hydroxy-2-methyl-2-(E)-butenyl 4-diphosphate + NADH -> Dimethylallyl diphosphate + H2O + NAD+  (cytosol)
   Genes: WP_034801645.1 or WP_034801746.1

11. Dimethylallyltranstransferase, EC 2.5.1.1
   Dimethylallyl diphosphate + Isopentenyl diphosphate -> Geranyl diphosphate + Diphosphate  (cytosol)
   Genes: WP_034809386.1 or WP_051510271.1

12. Geranyltranstransferase, EC 2.5.1.10
   Geranyl diphosphate + Isopentenyl diphosphate -> Farnesyl diphosphate + Diphosphate  (cytosol)
   Genes: WP_034809386.1 or WP_084328007.1 or WP_084328391.1

13. Octaprenyl pyrophosphate synthase, EC 2.5.1.90
   Farnesyl diphosphate + 5 Isopentenyl diphosphate -> All-trans-Octaprenyl diphosphate + 5 Diphosphate  (cytosol)
   Genes: WP_034809386.1

14. 1,4-dihydroxy-2-naphthoate octaprenyltransferase
   1,4-Dihydroxy-2-naphthoate + All-trans-Octaprenyl diphosphate -> 2-Demethylmenaquinone 8 + CO2 + H+ + Diphosphate  (cytosol)
   Genes: WP_034809687.1

15. S-adenosylmethione:2-demethylmenaquinone methyltransferase
   2-Demethylmenaquinone 8 + S-Adenosyl-L-methionine -> S-Adenosyl-L-homocysteine + H+ + Menaquinone 8  (cytosol)
   Genes: WP_034807843.1 or WP_051510258.1

16. Isopentenyl-diphosphate D-isomerase, EC 5.3.3.2
   Isopentenyl diphosphate <-> Dimethylallyl diphosphate  (cytosol)
   Genes: WP_034803034.1 or WP_084328261.1

17. 1-hydroxy-2-methyl-2-(E)-butenyl 4-diphosphate reductase (ipdp), EC 1.17.1.2
   H+ + 1-hydroxy-2-methyl-2-(E)-butenyl 4-diphosphate + NADH -> H2O + Isopentenyl diphosphate + NAD+  (cytosol)
   Genes: WP_034801645.1 or WP_034801746.1

18. Dihydrofolate synthase, EC 6.3.2.17
   ATP + Dihydropteroate + L-Glutamate -> ADP + 7,8-Dihydrofolate + H+ + Phosphate  (cytosol)
   Genes: WP_034809242.1

19. Dihydrofolate reductase, EC 1.5.1.3
   7,8-Dihydrofolate + H+ + NADPH <-> NADP+ + 5,6,7,8-Tetrahydrofolate  (cytosol)
   Genes: WP_034800677.1 or WP_034806436.1

20. Gamma-glutamylcysteine synthetase, EC 6.3.2.2
   ATP + L-Cysteine + L-Glutamate -> ADP + Gamma-L-Glutamyl-L-cysteine + H+ + Phosphate  (cytosol)
   Genes: WP_034801249.1

21. Glutathione synthetase, EC 6.3.2.3
   ATP + Gamma-L-Glutamyl-L-cysteine + Glycine -> ADP + Reduced glutathione + H+ + Phosphate  (cytosol)

22. Glutathione oxidoreductase, EC 1.8.1.7
   Oxidized glutathione + H+ + NADPH <-> 2 Reduced glutathione + NADP+  (cytosol)
   Genes: WP_034807458.1

23. Glutamyl-tRNA synthetase, EC 6.1.1.24
   ATP + L-Glutamate + TRNA (Glu) -> AMP + L-Glutamyl-tRNA(Glu) + Diphosphate  (cytosol)
   Genes: WP_084328273.1

24. Glutamyl-tRNA reductase, EC 1.2.1.70
   L-Glutamyl-tRNA(Glu) + H+ + NADPH -> L-Glutamate 1-semialdehyde + NADP+ + TRNA (Glu)  (cytosol)
   Genes: WP_034809665.1

25. Glutamate-1-semialdehyde aminotransferase, EC 5.4.3.8
   L-Glutamate 1-semialdehyde <-> 5-Amino-4-oxopentanoate  (cytosol)
   Genes: WP_034802342.1 or WP_034806357.1 or WP_034809675.1

26. Porphobilinogen synthase, EC 4.2.1.24
   2 5-Amino-4-oxopentanoate -> H+ + 2 H2O + Porphobilinogen  (cytosol)
   Genes: WP_034809671.1

27. Hydroxymethylbilane synthase, EC 4.3.1.8
   H2O + 4 Porphobilinogen -> Hydroxymethylbilane + 4 Ammonium  (cytosol)
   Genes: WP_034809666.1

28. Uroporphyrinogen-III synthase, EC 4.2.1.75
   Hydroxymethylbilane -> H2O + Uroporphyrinogen III  (cytosol)
   Genes: WP_034809668.1 or WP_051511184.1

29. Uroporphyrinogen methyltransferase, EC 2.1.1.107
   2 S-Adenosyl-L-methionine + Uroporphyrinogen III -> 2 S-Adenosyl-L-homocysteine + Dihydrosirohydrochlorin + H+  (cytosol)
   Genes: WP_034806080.1 or WP_051511184.1

30. Sirohydrochlorin dehydrogenase (NAD), EC 1.3.1.76
   Dihydrosirohydrochlorin + NAD+ -> H+ + NADH + Sirohydrochlorin  (cytosol)
   Genes: WP_034806080.1 or WP_051511184.1

31. Sirohydrochlorin ferrochelatase, EC 4.99.1.4
   Fe2+ + Sirohydrochlorin -> 3 H+ + Siroheme  (cytosol)
   Genes: WP_034806080.1 or WP_051511184.1

32. SHCHD3
   Dihydrosirohydrochlorin + NAD+ -> H+ + NADH + Sirohydrochlorin 2  (cytosol)
   Genes: WP_034806080.1

33. Uroporphyrinogen decarboxylase (uroporphyrinogen III), EC 4.1.1.37
   4 H+ + Uroporphyrinogen III -> 4 CO2 + Coproporphyrinogen III  (cytosol)
   Genes: WP_034804532.1

34. Coproporphyrinogen oxidase (O2 required), EC 1.3.3.3
   Coproporphyrinogen III + 2 H+ + O2 -> 2 CO2 + 2 H2O + Protoporphyrinogen IX  (cytosol)
   Genes: WP_034800627.1

35. Protoporphyrinogen oxidase (aerobic), EC 1.3.3.4
   1.5 O2 + Protoporphyrinogen IX -> 3 H2O + Protoporphyrin  (cytosol)
   Genes: WP_034804540.1 or WP_051510314.1

36. Ferrochelatase, EC 4.99.1.1
   Fe2+ + Protoporphyrin -> 2 H+ + Protoheme  (cytosol)
   Genes: WP_034804454.1

37. O-Phospho-4-hydroxy-L-threonine:2-oxoglutarate aminotransferase, EC 2.6.1.52
   L-Glutamate + 2-Oxo-3-hydroxy-4-phosphobutanoate <-> 2-Oxoglutarate + O-Phospho-4-hydroxy-L-threonine  (cytosol)
   Genes: WP_034807741.1

38. 2-oxoglutarate decarboxylase, EC 4.1.1.71
   2-Oxoglutarate + H+ + Thiamine diphosphate -> CO2 + Succinate semialdehyde-thiamin diphosphate anion  (cytosol)
   Genes: WP_034809765.1

39. 2-succinyl-6-hydroxy-2,4-cyclohexadiene 1-carboxylate synthase
   Isochorismate + Succinate semialdehyde-thiamin diphosphate anion -> 2-Succinyl-6-hydroxy-2,4-cyclohexadiene-1-carboxylate + Pyruvate + Thiamine diphosphate  (cytosol)
   Genes: WP_034809765.1

40. O-succinylbenzoate-CoA synthase, EC 4.2.1.113
   2-Succinyl-6-hydroxy-2,4-cyclohexadiene-1-carboxylate -> H2O + O-Succinylbenzoate  (cytosol)
   Genes: WP_034809771.1

41. O-succinylbenzoate-CoA ligase, EC 6.2.1.26
   ATP + CoA + O-Succinylbenzoate -> AMP + Diphosphate + O-Succinylbenzoyl-CoA  (cytosol)
   Genes: WP_034806753.1 or WP_034809691.1

42. Naphthoate synthase, EC 4.1.3.36
   O-Succinylbenzoyl-CoA -> CoA + 1,4-Dihydroxy-2-naphthoate  (cytosol)
   Genes: WP_034809793.1

43. Thiamin pyrophosphatase, EC 3.6.1.15
   H2O + Thiamine diphosphate -> H+ + Phosphate + Thiamin monophosphate  (cytosol)
   Genes: WP_034806949.1

44. Thiamine-phosphate kinase, EC 2.7.4.16
   ATP + Thiamin monophosphate -> ADP + Thiamine diphosphate  (cytosol)
   Genes: WP_084328364.1

45. 4-Hydroxy-L-threonine synthase, EC 4.2.3.1
   H2O + O-Phospho-4-hydroxy-L-threonine -> 4-Hydroxy-L-threonine + Phosphate  (cytosol)
   Genes: WP_034810220.1

46. 4-Hydroxy-L-threonine kinase, EC 2.7.1
   4-Hydroxy-L-threonine + ATP -> ADP + H+ + O-Phospho-4-hydroxy-L-threonine  (cytosol)

47. Aspartate 1-decarboxylase, EC 4.1.1.15
   L-Aspartate + H+ -> Beta-Alanine + CO2  (cytosol)
   Genes: WP_084327968.1

48. Pantothenate synthase, EC 6.3.2.1
   Beta-Alanine + ATP + (R)-Pantoate -> AMP + H+ + (R)-Pantothenate + Diphosphate  (cytosol)
   Genes: WP_034800467.1

49. Pantothenate kinase, EC 2.7.1.33
   ATP + (R)-Pantothenate -> D-4'-Phosphopantothenate + ADP + H+  (cytosol)
   Genes: WP_034810159.1

50. Phosphopantothenate-cysteine ligase, EC 6.3.2.5
   D-4'-Phosphopantothenate + CTP + L-Cysteine -> N-((R)-4-Phosphopantothenoyl)-L-cysteine + CMP + H+ + Diphosphate  (cytosol)
   Genes: WP_034801831.1

51. Phosphopantothenoylcysteine decarboxylase, EC 4.1.1.36
   N-((R)-4-Phosphopantothenoyl)-L-cysteine + H+ -> CO2 + Pantetheine 4'-phosphate  (cytosol)
   Genes: WP_034801831.1

52. Pantetheine-phosphate adenylyltransferase, EC 2.7.7.3
   ATP + H+ + Pantetheine 4'-phosphate -> Dephospho-CoA + Diphosphate  (cytosol)
   Genes: WP_084328363.1

53. Dephospho-CoA kinase, EC 2.7.1.24
   ATP + Dephospho-CoA -> ADP + CoA + H+  (cytosol)
   Genes: WP_034801734.1

54. L-aspartate oxidase, EC 1.5.99
   L-Aspartate + Fumarate -> H+ + Iminoaspartate + Succinate  (cytosol)
   Genes: WP_051509707.1

55. Quinolinate synthase, EC 2.5.1.72
   Dihydroxyacetone phosphate + Iminoaspartate -> 2 H2O + Phosphate + Quinolinate  (cytosol)
   Genes: WP_034808054.1

56. Nicotinate-nucleotide diphosphorylase (carboxylating), EC 2.4.2.19
   2 H+ + 5-Phospho-alpha-D-ribose 1-diphosphate + Quinolinate -> CO2 + Nicotinate D-ribonucleotide + Diphosphate  (cytosol)
   Genes: WP_034800465.1

57. Biotin synthase, EC 2.8.1.6
   Dethiobiotin + 2 Sulfur <-> Biotin + Hydrogen sulfide  (cytosol)
   Genes: WP_034807659.1

58. Cyclic pyranopterin monophosphate synthase, EC 4.1.99.18
   GTP + H2O -> Cyclic pyranopterin monophosphate + Diphosphate  (cytosol)
   Genes: WP_034804891.1 and WP_051510468.1

59. Molybdopterin synthase
   Cyclic pyranopterin monophosphate + Cu2+ + 2 MoaD Protein with thiocarboxylate -> 5 H+ + 2 MoaD Protein with carboxylate + Molybdopterin  (cytosol)

60. Molybdopterin synthase sulfurylase
   ATP + H+ + MoaD Protein with carboxylate -> MoaD Protein with bound AMP + Diphosphate  (cytosol)

61. MoaD sulfuration (nadh, assumed)
   IscS with bound sulfur + MoaD Protein with bound AMP + NADH -> AMP + IscS sulfur acceptor protein + MoaD Protein with thiocarboxylate + NAD+  (cytosol)

62. ISC Cysteine desulfuration
   L-Cysteine + IscS sulfur acceptor protein -> L-Alanine + IscS with bound sulfur  (cytosol)
   Genes: WP_034803474.1 or WP_034808026.1

63. Alanine transaminase
   L-Alanine + Pyridoxal 5'-phosphate -> Pyridoxamine 5'-phosphate + Pyruvate  (cytosol)
   Genes: WP_034804026.1

64. Hypothetical enyme, EC 3.1.3.74
   H2O + Pyridoxamine 5'-phosphate -> Phosphate + Pyridoxamine  (cytosol)
   Genes: WP_034800970.1

65. Pyridoxamine kinase, EC 2.7.1.35
   ATP + Pyridoxamine -> ADP + H+ + Pyridoxamine 5'-phosphate  (cytosol)
   Genes: WP_034810203.1

66. Pyridoxamine 5'-phosphate oxidase, EC 1.4.3.5
   H2O + O2 + Pyridoxamine 5'-phosphate -> Hydrogen peroxide + Ammonium + Pyridoxal 5'-phosphate  (cytosol)
   Genes: WP_084328280.1

67. D-alanine transaminase
   D-Alanine + Pyridoxal 5'-phosphate -> Pyridoxamine 5'-phosphate + Pyruvate  (cytosol)
   Genes: WP_034804026.1

68. Pyridoxal 5-phosphate phosphatase, EC 3.1.3.74
   H2O + Pyridoxal 5'-phosphate -> Phosphate + Pyridoxal  (cytosol)
   Genes: WP_034800970.1 or WP_034803701.1 or WP_034807683.1 or WP_034810203.1

69. Pyridoxal kinase, EC 2.7.1.35
   ATP + Pyridoxal -> ADP + H+ + Pyridoxal 5'-phosphate  (cytosol)
   Genes: WP_034810203.1

70. Molybdopterin adenylyltransferase, EC 2.7.7.75
   ATP + H+ + Molybdopterin -> Adenylated molybdopterin + Diphosphate  (cytosol)
   Genes: WP_034805382.1

71. Bis-molybdenum cofactor synthase
   Molybdenum cofactor + Adenylated molybdopterin -> AMP + Bis-molybdenum cofactor + Cu2+  (cytosol)
   Genes: WP_034805511.1

72. Bis-molybdopterin guanine dinucleotide synthase (single GDP)
   Bis-molybdenum cofactor + GTP + H+ -> Bis-molybdopterin mono-guanine dinucleotide + Diphosphate  (cytosol)
   Genes: WP_051511178.1

73. Bis-molybdopterin guanine dinucleotide synthase
   Bis-molybdopterin mono-guanine dinucleotide + GTP + H+ -> Bis-molybdopterin guanine dinucleotide + Diphosphate  (cytosol)
   Genes: WP_051511178.1

74. Molybdenum cofactor synthase
   2 H+ + Molybdate + Adenylated molybdopterin -> AMP + Cu2+ + H2O + Molybdenum cofactor  (cytosol)
   Genes: WP_034805511.1

75. 3,4-Dihydroxy-2-butanone-4-phosphate synthase, EC 4.1.99.12
   D-Ribulose 5-phosphate -> 3,4-dihydroxy-2-butanone 4-phosphate + Formate + H+  (cytosol)
   Genes: WP_051510247.1 or WP_084327921.1

76. Riboflavin synthase, EC 2.5.1.78
   4-(1-D-Ribitylamino)-5-aminouracil + 3,4-dihydroxy-2-butanone 4-phosphate -> 6,7-Dimethyl-8-(1-D-ribityl)lumazine + 2 H2O + Phosphate  (cytosol)
   Genes: WP_034801806.1 and WP_034801809.1

77. Riboflavin synthase, EC 2.5.1.9
   2 6,7-Dimethyl-8-(1-D-ribityl)lumazine -> 4-(1-D-Ribitylamino)-5-aminouracil + Riboflavin  (cytosol)
   Genes: WP_034801806.1 and WP_034801809.1

78. Riboflavin kinase, EC 2.7.1.26
   ATP + Riboflavin -> ADP + FMN + H+  (cytosol)
   Genes: WP_034809226.1 or WP_051510409.1

79. FMN adenylyltransferase, EC 2.7.7.2
   ATP + FMN + H+ -> FAD + Diphosphate  (cytosol)
   Genes: WP_034809226.1

80. FMN reductase, EC 1.5.1.42
   FMN + H+ + NADH -> Reduced FMN + NAD+  (cytosol)
   Genes: WP_034800438.1 or WP_034805410.1 or WP_034809174.1

81. FMN reductase, EC 1.5.1.39
   FMN + H+ + NADPH -> Reduced FMN + NADP+  (cytosol)
   Genes: WP_034800438.1 or WP_034809174.1

82. Erythrose 4-phosphate dehydrogenase, EC 1.2.1.72
   D-Erythrose 4-phosphate + H2O + NAD+ <-> 4-Phospho-D-erythronate + 2 H+ + NADH  (cytosol)

83. Erythronate 4-phosphate (4per) dehydrogenase, EC 1.1.1.290
   4-Phospho-D-erythronate + NAD+ <-> H+ + NADH + 2-Oxo-3-hydroxy-4-phosphobutanoate  (cytosol)

84. Glutathione hydralase (periplasmic), EC 3.4.19, 3.4.19.13
   Reduced glutathione + H2O -> Cys-Gly + L-Glutamate  (periplasm)
   Genes: WP_034801249.1 or WP_084327908.1

85. GTP cyclohydrolase I, EC 3.5.4.16
   GTP + H2O -> 2-Amino-4-hydroxy-6-(erythro-1,2,3-trihydroxypropyl)dihydropteridine triphosphate + Formate + H+  (cytosol)
   Genes: WP_034800299.1

86. Dihydroneopterin triphosphate pyrophosphatase, EC 3.6.1.67
   2-Amino-4-hydroxy-6-(erythro-1,2,3-trihydroxypropyl)dihydropteridine triphosphate + H2O -> Dihydroneopterin monophosphate + H+ + Diphosphate  (cytosol)
   Genes: WP_034801870.1 or WP_034806858.1 or WP_034809773.1 or WP_034810178.1 or WP_034810230.1 or WP_051510164.1

87. Dihydroneopterin monophosphate dephosphorylase, EC 3.6.1.-
   Dihydroneopterin monophosphate + H2O -> Dihydroneopterin + Phosphate  (cytosol)
   Genes: WP_034802784.1 or WP_034806949.1 or WP_034810178.1 or WP_034810230.1

88. GTP cyclohydrolase II (25drapp), EC 3.5.4.25
   GTP + 3 H2O -> 2,5-Diamino-6-(ribosylamino)-4-(3H)-pyrimidinone 5'-phosphate + Formate + 2 H+ + Diphosphate  (cytosol)
   Genes: WP_051510247.1

89. Diaminohydroxyphosphoribosylaminopryrimidine deaminase (25drapp), EC 3.5.4.26
   2,5-Diamino-6-(ribosylamino)-4-(3H)-pyrimidinone 5'-phosphate + H+ + H2O -> 5-Amino-6-(5'-phosphoribosylamino)uracil + Ammonium  (cytosol)
   Genes: WP_051510105.1

90. 5-amino-6-(5-phosphoribosylamino)uracil reductase, EC 1.1.1.193
   5-Amino-6-(5'-phosphoribosylamino)uracil + H+ + NADPH -> 5-Amino-6-(5'-phosphoribitylamino)uracil + NADP+  (cytosol)
   Genes: WP_034804554.1

91. Pyrimidine phosphatase, EC 3.1.3.-
   5-Amino-6-(5'-phosphoribitylamino)uracil + H2O -> 4-(1-D-Ribitylamino)-5-aminouracil + Phosphate  (cytosol)

92. GTP diphosphokinase, EC 2.7.6.5
   ATP + GTP -> AMP + Guanosine 3'-diphosphate 5'-triphosphate + H+  (cytosol)
   Genes: WP_034805272.1

93. Guanosine 3'-diphosphate 5'-triphosphate 3'-diphosphatase, EC 3.1.7.2
   Guanosine 3'-diphosphate 5'-triphosphate + H2O -> GTP + Diphosphate  (cytosol)
   Genes: WP_034805497.1

94. Guanosine-5'-triphosphate,3'-diphosphate diphosphatase, EC 3.6.1.40
   Guanosine 3'-diphosphate 5'-triphosphate + H2O -> H+ + Phosphate + Guanosine 3',5'-bis(diphosphate)  (cytosol)
   Genes: WP_034810046.1

95. Guanosine-3',5'-bis(diphosphate) 3'-diphosphatase, EC 3.1.7.2
   H2O + Guanosine 3',5'-bis(diphosphate) -> GDP + Diphosphate  (cytosol)
   Genes: WP_034805497.1

96. Isochorismate synthase, EC 5.4.4.2
   Chorismate <-> Isochorismate  (cytosol)
   Genes: WP_034809763.1

97. Isochorismatase, EC 3.3.2.1
   H2O + Isochorismate -> 2,3-Dihydro-2,3-dihydroxybenzoate + Pyruvate  (cytosol)

98. 2,3-dihydro-2,3-dihydroxybenzoate dehydrogenase, EC 1.3.1.28
   2,3-Dihydro-2,3-dihydroxybenzoate + NAD+ <-> 2,3-Dihydroxybenzoate + H+ + NADH  (cytosol)
   Genes: WP_034808051.1 or WP_034808539.1

99. 2,3-dihydroxybenzoate adenylate synthase, EC 2.7.7.58
   2,3-Dihydroxybenzoate + ATP + H+ -> (2,3-Dihydroxybenzoyl)adenylate + Diphosphate  (cytosol)
   Genes: WP_034806753.1

100. Enterochelin synthase
   3 (2,3-Dihydroxybenzoyl)adenylate + 3 L-seryl-AMP -> 6 AMP + Enterochelin + 9 H+  (cytosol)
   Genes: WP_034809166.1

101. 2,3-dihydroxybenzoate adenylate synthase, EC 2.7.7.58
   2,3-Dihydroxybenzoate + ATP -> (2,3-Dihydroxybenzoyl)adenylate + Diphosphate  (cytosol)
   Genes: WP_034806753.1

102. 3-methyl-2-oxobutanoate hydroxymethyltransferase, EC 2.1.2.11
   3-Methyl-2-oxobutanoate + H2O + 5,10-Methylenetetrahydrofolate -> 2-Dehydropantoate + 5,6,7,8-Tetrahydrofolate  (cytosol)
   Genes: WP_034804974.1

103. 2-dehydropantoate 2-reductase, EC 1.1.1.169
   2-Dehydropantoate + H+ + NADPH -> NADP+ + (R)-Pantoate  (cytosol)
   Genes: WP_034803423.1

104. NAD diphosphatase, EC 3.6.1.9
   H2O + NAD+ -> AMP + 2 H+ + NMN  (cytosol)
   Genes: WP_034808669.1 or WP_051510309.1

105. NMN nucleosidase, EC 3.2.2.14
   H2O + NMN -> H+ + Nicotinamide + Alpha-D-Ribose 5-phosphate  (cytosol)

106. Nicotinamidase, EC 3.5.1.19
   H2O + Nicotinamide -> Nicotinate + Ammonium  (cytosol)
   Genes: WP_034803658.1 or WP_051510579.1

107. NAD kinase, EC 2.7.1.23
   ATP + NAD+ -> ADP + H+ + NADP+  (cytosol)
   Genes: WP_034810146.1

108. Ribosylnicotinamide kinase, EC 2.7.1.22
   ATP + N Ribosylnicotinamide C11H15N2O5 -> ADP + H+ + NMN  (cytosol)
   Genes: WP_034803261.1

109. (L-seryl)adenylate synthase
   ATP + H+ + L-Serine <-> Diphosphate + L-seryl-AMP  (cytosol)
   Genes: WP_051510873.1

110. Thiamine kinase, EC 2.7.1.89
   ATP + Thiamin -> ADP + H+ + Thiamin monophosphate  (cytosol)
   Genes: WP_034807681.1

111. Pyridoxine 5'-phosphate oxidase, EC 1.4.3.5
   O2 + Pyridoxine 5'-phosphate -> Hydrogen peroxide + Pyridoxal 5'-phosphate  (cytosol)
   Genes: WP_084328280.1

112. Pyridoxine 5-phosphate phosphatase, EC 3.1.3.74
   H2O + Pyridoxine 5'-phosphate -> Phosphate + Pyridoxine  (cytosol)
   Genes: WP_034800970.1 or WP_034803701.1 or WP_034810203.1

113. Pyridoxine kinase, EC 2.7.1.35
   ATP + Pyridoxine -> ADP + H+ + Pyridoxine 5'-phosphate  (cytosol)
   Genes: WP_034810203.1

Genes: WP_034810220.1, WP_034810161.1, WP_034801858.1, WP_034805195.1, WP_084328361.1, WP_034805192.1, WP_051510850.1, WP_034804026.1, WP_034807843.1, WP_051510258.1, WP_034804554.1, WP_084327968.1, WP_051509707.1, WP_034805511.1, WP_051511178.1, WP_034807659.1, WP_034805458.1, WP_034804891.1, WP_051510468.1, WP_034800627.1, WP_051510247.1, WP_084327921.1, WP_034808051.1, WP_034808539.1, WP_034806753.1, WP_034800677.1, WP_034806436.1, WP_034809242.1, WP_034809687.1, WP_051510105.1, WP_034809386.1, WP_051510271.1, WP_034801645.1, WP_034801746.1, WP_034802784.1, WP_034806949.1, WP_034810178.1, WP_034810230.1, WP_034801870.1, WP_034806858.1, WP_034809773.1, WP_051510164.1, WP_034801734.1, WP_034803423.1, WP_034808613.1, WP_034804490.1, WP_034809166.1, WP_034804454.1, WP_034809226.1, WP_034800438.1, WP_034805410.1, WP_034809174.1, WP_034802342.1, WP_034806357.1, WP_034809675.1, WP_034805497.1, WP_034801249.1, WP_034809665.1, WP_084328273.1, WP_084328007.1, WP_084328391.1, WP_034807458.1, WP_084327908.1, WP_034800299.1, WP_034810046.1, WP_034805272.1, WP_034809666.1, WP_034800970.1, WP_034809763.1, WP_034803474.1, WP_034808026.1, WP_034803034.1, WP_084328261.1, WP_034808607.1, WP_051511135.1, WP_051511138.1, WP_034804974.1, WP_034805382.1, WP_034808669.1, WP_051510309.1, WP_034810146.1, WP_034803658.1, WP_051510579.1, WP_034800465.1, WP_034809793.1, WP_034807741.1, WP_034809765.1, WP_034800467.1, WP_084328280.1, WP_034803701.1, WP_034810203.1, WP_034810159.1, WP_034809671.1, WP_034801831.1, WP_034804540.1, WP_051510314.1, WP_084328363.1, WP_034807683.1, WP_034808054.1, WP_051510409.1, WP_034801806.1, WP_034801809.1, WP_034803261.1, WP_051510873.1, WP_034806080.1, WP_051511184.1, WP_034809691.1, WP_034809771.1, WP_034807681.1, WP_084328364.1, WP_034809668.1, WP_034804532.1